MapMan bin: Coenzyme metabolism > tetrahydrofolate metabolism > tetrahydrofolate (THF) interconversions
Species: Populus trichocarpa
Database: MapMan bin assignment (PLAZA 5.0)
Identifier: 7.5.7
Parent bin: Coenzyme metabolism > tetrahydrofolate metabolism
Child terms with annotated genes: Coenzyme metabolism > tetrahydrofolate metabolism > tetrahydrofolate (THF) interconversions > 10-formyl-THF synthetase (2); Coenzyme metabolism > tetrahydrofolate metabolism > tetrahydrofolate (THF) interconversions > bifunctional 5,10-methylene-THF dehydrogenase and 5,10-methenyl-THF cyclohydrolase (4); Coenzyme metabolism > tetrahydrofolate metabolism > tetrahydrofolate (THF) interconversions > 5,10-methenyl-THF synthetase (1); Coenzyme metabolism > tetrahydrofolate metabolism > tetrahydrofolate (THF) interconversions > 5,10-methylene-THF reductase (2); Coenzyme metabolism > tetrahydrofolate metabolism > tetrahydrofolate (THF) interconversions > 5-formyl-THF cycloligase (1)

Coenzyme metabolism > tetrahydrofolate metabolism > tetrahydrofolate (THF) interconversions > 10-formyl-THF synthetase (2):
LOC7455752 LOC7463602

Coenzyme metabolism > tetrahydrofolate metabolism > tetrahydrofolate (THF) interconversions > bifunctional 5,10-methylene-THF dehydrogenase and 5,10-methenyl-THF cyclohydrolase (4):
- LOC112329146 (bifunctional protein FolD 2)
- LOC7494065 (bifunctional protein FolD 4, chloroplastic)
- Potri.014G080701
- LOC18100049 (bifunctional protein FolD 1, mitochondrial)

Coenzyme metabolism > tetrahydrofolate metabolism > tetrahydrofolate (THF) interconversions > 5,10-methenyl-THF synthetase (1):
- LOC7469235 (5-formyltetrahydrofolate cyclo-ligase-like protein COG0212)

Coenzyme metabolism > tetrahydrofolate metabolism > tetrahydrofolate (THF) interconversions > 5,10-methylene-THF reductase (2):
- LOC18106383 (methylenetetrahydrofolate reductase 2)
- LOC7465595 (methylenetetrahydrofolate reductase 2)

Coenzyme metabolism > tetrahydrofolate metabolism > tetrahydrofolate (THF) interconversions > 5-formyl-THF cycloligase (1):
LOC7483458
